Organism: Oryzihumus leptocrescens. Proteins placed by automatic annotation (unreviewed entries).

Sub-pathway: L-threonine from L-aspartate
Step 1 of 5: aspartate kinase (EC 2.7.2.4). Genes: FB474_3814 (A0A542Z9P1)
  L-aspartate + ATP = 4-phospho-L-aspartate + ADP [RHEA:23776]
Step 2 of 5: aspartate-semialdehyde dehydrogenase (EC 1.2.1.11). Genes: asd (FB474_3815, A0A542Z9Q4)
  L-aspartate 4-semialdehyde + phosphate + NADP(+) = 4-phospho-L-aspartate + NADPH + H(+) [RHEA:24284]
Step 3 of 5: homoserine dehydrogenase (EC 1.1.1.3). Genes: FB474_2756 (A0A542ZLZ3)
  L-homoserine + NAD(+) = L-aspartate 4-semialdehyde + NADH + H(+) [RHEA:15757]
  L-homoserine + NADP(+) = L-aspartate 4-semialdehyde + NADPH + H(+) [RHEA:15761]
Step 4 of 5: homoserine kinase (EC 2.7.1.39). Genes: thrB (FB474_2754, A0A542ZLV6)
  L-homoserine + ATP = O-phospho-L-homoserine + ADP + H(+) [RHEA:13985]
Step 5 of 5: threonine synthase (EC 4.2.3.1). Genes: FB474_2755 (A0A542ZLZ9)
  O-phospho-L-homoserine + H2O = L-threonine + phosphate [RHEA:10840]

Pathway: L-threonine biosynthesis (amino-acid biosynthesis) in Oryzihumus leptocrescens.
